One subsystem of EMBL GEMs Photobacterium proteolyticum 13 12, a genome-scale metabolic model of Photobacterium proteolyticum 13 12: 12 reactions and 20 genes.
The model file names no subsystems; reactions are grouped by the subsystem or pathway that their identifiers have in BiGG, VMH, KEGG or MetaCyc, so a group may be only a fragment of its pathway.

- NADP+ + D-Serine ⇌ 2-Aminomalonate semialdehyde + H+ + NADPH in the cytosol. D-serine dehydrogenase, encoded by WP_075766706.1.
- NADP+ + L-Serine ⇌ 2-Aminomalonate semialdehyde + H+ + NADPH in the cytosol. L-serine dehydrogenase (EC 1.1.1.276), encoded by WP_075763259.1 or WP_075766706.1.
- ATP + (R)-Glycerate → D-Glycerate 2-phosphate + ADP + H+ in the cytosol. Glycerate kinase (EC 2.7.1.31), encoded by WP_075762336.1.
- 3-Phospho-D-glycerate + NAD+ → 3-Phosphohydroxypyruvate + H+ + NADH in the cytosol. Phosphoglycerate dehydrogenase (EC 1.1.1.95), encoded by WP_075763129.1.
- 3-Phosphohydroxypyruvate + L-Glutamate → 2-Oxoglutarate + O-Phospho-L-serine in the cytosol. Phosphoserine transaminase (EC 2.6.1.52), encoded by WP_075766550.1.
- H2O + O-Phospho-L-serine → Phosphate + L-Serine in the cytosol. Phosphoserine phosphatase (L-serine) (EC 3.1.3.3), encoded by WP_075762497.1 or WP_075766200.1.
- L-Serine + 5,6,7,8-Tetrahydrofolate ⇌ Glycine + H2O + 5,10-Methylenetetrahydrofolate in the cytosol. Glycine hydroxymethyltransferase, reversible (EC 2.1.2.1), encoded by WP_075763699.1 or WP_075767616.1 or WP_075768389.1.
- Acetyl-CoA + Glycine ⇌ L-2-Amino-3-oxobutanoate + CoA in the cytosol. Glycine C-acetyltransferase (EC 2.3.1.37), encoded by WP_075765609.1.
- L-Serine → Ammonium + Pyruvate in the cytosol. L-serine deaminase (EC 4.3.1.19), encoded by WP_075762050.1 or WP_075765231.1 or WP_075766508.1 or WP_075766656.1 or WP_075766695.1 or WP_075768441.1.
- H2O + O-Phospho-L-serine → Phosphate + L-Serine in the periplasm. Phospho-L-serine phosphatase (periplasmic) (EC 3.1.3.3), encoded by WP_075762340.1.
- D-Serine → Ammonium + Pyruvate in the cytosol. D-serine deaminase (EC 4.3.1.18), encoded by WP_075765231.1 or WP_075768239.1.
- NAD+ + L-Threonine → L-2-Amino-3-oxobutanoate + H+ + NADH in the cytosol. L-threonine dehydrogenase (EC 1.1.1.103), encoded by WP_075765611.1.

Subsystem: Glycine and Serine Metabolism